A KEGG organism pathway
Organism: Pseudomonas agarici (Prokaryotes > Bacteria > other Gammaproteobacteria > Pseudomonas)
Derived from the reference map by orthology, which does not show that the pathway is active here.
Only part of this genome's gene assignments is listed here.

## Reactions
L-Glutamine => Carbamoyl phosphate. 2 ATP + L-Glutamine + HCO3- + H2O <=> 2 ADP + Orthophosphate + L-Glutamate + Carbamoyl phosphate (R00575, EC 6.3.5.5). Catalysed by carbamoyl-phosphate synthase large subunit: carB (AWM79_18485); carbamoyl-phosphate synthase small subunit: AWM79_18490.
Carbamoyl phosphate => N-Carbamoyl-L-aspartate. Carbamoyl phosphate + L-Aspartate <=> Orthophosphate + N-Carbamoyl-L-aspartate (R01397, EC 2.1.3.2). Catalysed by aspartate carbamoyltransferase catalytic subunit: pyrB (AWM79_01615).
Orotate + 5-Phospho-alpha-D-ribose 1-diphosphate <=> Orotidine 5'-phosphate. Orotidine 5'-phosphate + Diphosphate <=> Orotate + 5-Phospho-alpha-D-ribose 1-diphosphate (R01870, EC 2.4.2.10). Catalysed by orotate phosphoribosyltransferase: pyrE (AWM79_02565).
dUMP => dTMP. dUMP + 5,10-Methylenetetrahydrofolate <=> Dihydrofolate + dTMP (R02101, EC 2.1.1.45). Catalysed by thymidylate synthase: thyA (AWM79_01865).
UTP => CTP. ATP + UTP + Ammonia <=> ADP + Orthophosphate + CTP (R00571, EC 6.3.4.2). Catalysed by CTP synthase: pyrG (AWM79_04240).
UTP => CTP. ATP + UTP + L-Glutamine + H2O <=> ADP + Orthophosphate + CTP + L-Glutamate (R00573, EC 6.3.4.2). Catalysed by CTP synthase: pyrG.
Uracil => UMP. UMP + Diphosphate <=> Uracil + 5-Phospho-alpha-D-ribose 1-diphosphate (R00966, EC 2.4.2.9). Catalysed by uracil phosphoribosyltransferase: upp (AWM79_03050).
CMP <=> CDP. ATP + CMP <=> ADP + CDP (R00512, EC 2.7.4.25). Catalysed by CMP/dCMP kinase: AWM79_07900.
dCMP <=> dCDP. ATP + dCMP <=> ADP + dCDP (R01665, EC 2.7.4.25). Catalysed by CMP/dCMP kinase: AWM79_07900.
dCTP => dUTP. dCTP + H2O <=> dUTP + Ammonia (R02325, EC 3.5.4.13). Catalysed by dCTP deaminase: dcd (AWM79_09760).

Name of this pathway: Pyrimidine metabolism - Pseudomonas agarici
KEGG pathway pagb00240
Class: Metabolism > Nucleotide metabolism
